UMP biosynthesis via salvage pathway in Bifidobacterium scaligerum

Class: Pyrimidine metabolism. Proteins placed by automatic annotation (unreviewed entries).

Sub-pathway: UMP from uracil
Step 1 of 1: uracil phosphoribosyltransferase (EC 2.4.2.9). Genes: upp (CUU80_09935, A0A2M9HNJ6)
  UMP + diphosphate = 5-phospho-alpha-D-ribose 1-diphosphate + uracil [RHEA:13017]
